One subsystem of 78355.7 (emmamglass/ProbioticsAndWomensHealth), a genome-scale metabolic model of Streptomyces somaliensis: 26 reactions and 22 genes.
The model file names no subsystems; reactions are grouped by the subsystem or pathway that their identifiers have in BiGG, VMH, KEGG or MetaCyc, so a group may be only a fragment of its pathway.
The model names genes by KEGG entries, such as srn:A4G23_05033. These are probably homologs, not this organism's own genes.

1. Sn-Glycerol-1-Phosphate:Nad 2-Oxidoreductase, EC 1.1.1.261
   DL-Glyceryl 1-phosphate + NAD ⇌ Glycerone-phosphate + NADH + H+  (cytosol)
   Genes: srn:A4G23_05033

2. Sn-Glycerol-1-Phosphate:Nadp 2-Oxidoreductase, EC 1.1.1.261
   NADP + DL-Glyceryl 1-phosphate ⇌ NADPH + H+ + Glycerone-phosphate  (cytosol)
   Genes: srn:A4G23_05033

3. 1.1.1.8-RXN, EC 1.1.1.94
   Glycerol-3-phosphate + NAD ⇌ NADH + H+ + Glycerone-phosphate  (cytosol)
   Genes: srn:A4G23_04121

4. Glycerol-3-Phosphate Dehydrogenase (Nad(P)+)-(Nadp), EC 1.1.1.94
   NADP + Glycerol-3-phosphate ⇌ NADPH + H+ + Glycerone-phosphate  (cytosol)
   Genes: srn:A4G23_04121

5. RXN-6841, EC 1.1.5.3, 1.1.99.5
   FAD + Glycerol-3-phosphate ⇌ Glycerone-phosphate + FADH2  (cytosol)
   Genes: srn:A4G23_03447 or sat:SYN_02446

6. Geranylgeranyl Diphosphate:Sn-3-O-(Geranylgeranyl)Glycerol 1-Phosphate Geranylgeranyltransferase, EC 2.5.1.42
   Geranylgeranyl diphosphate + sn-3-O-(Geranylgeranyl)glycerol 1-phosphate → 2,3-Bis-O-(geranylgeranyl)glycerol 1-phosphate + PPi + H+  (cytosol)
   Genes: bsd:BLASA_0603

7. Phosphatidylcholine phosphatidohydrolase, EC 3.1.4.4
   Lecithin + H2O ⇌ H+ + Choline + 1,2-diacyl-sn-glycerol 3-phosphate  (cytosol)
   Genes: ppul:RO07_21795

8. Phosphatidylethanolamine phosphatidohydrolase, EC 3.1.4.4
   H2O + Phosphatidylethanolamine ⇌ H+ + Aminoethanol + 1,2-diacyl-sn-glycerol 3-phosphate  (cytosol)
   Genes: ppul:RO07_21795

9. CTP:phosphatidate cytidyltransferase, EC 2.7.7.41
   CTP + 1,2-diacyl-sn-glycerol 3-phosphate ⇌ PPi + CDP-diacylglycerol  (cytosol)
   Genes: srn:A4G23_04172

10. CDPdiacylglycerol:sn-glycerol-3-phosphate 3-phosphatidyltransferase, EC 2.7.8.5
   CDP-diacylglycerol + Glycerol-3-phosphate ⇌ Phosphatidylglycerophosphate + CMP + H+  (cytosol)
   Genes: nwr:E3U44_06270 or srn:A4G23_00772

11. Phosphatidylglycerophosphate phosphohydrolase, EC 3.1.3.27
   H2O + Phosphatidylglycerophosphate ⇌ Phosphate + Phosphatidylglycerol  (cytosol)
   Genes: pit:PIN17_A0288

12. Phosphatidylglycerol cholinephosphohydrolase, EC 3.1.4.3
   Phosphatidylglycerol + H2O ⇌ H+ + Glycerol-3-phosphate + 1,2-Diacyl-sn-glycerol  (cytosol)
   Genes: sfq:C7J90_04160

13. Phosphatidylethanolamine Ethanolaminephosphohydrolase, EC 3.1.4.3
   Phosphatidylethanolamine + H2O ⇌ Phosphoethanolamine + H+ + 1,2-Diacyl-sn-glycerol  (cytosol)
   Genes: sfq:C7J90_04160

14. Phosphoethanolamine N-methyltransferase, EC 2.1.1.103
   S-Adenosyl-L-methionine + Phosphoethanolamine ⇌ S-Adenosyl-homocysteine + H+ + N-Methylethanolamine phosphate  (cytosol)
   Genes: ipa:Isop_0820

15. S-adenosylmethionine:diacylglycerylhomoserine N-methyltransferase (diacylglyceryl-N,N,N-trimethylhomoserine-forming)
   DGHS + 3 S-Adenosyl-L-methionine ⇌ DGTS + 3 S-Adenosyl-homocysteine + 3 H+  (cytosol)
   Genes: bmed:GYM46_08840 or brd:JL11_08285

16. S-Adenosyl-L-Methionine:Phosphodimethylethanolamine N-Methyltransferase, EC 2.1.1.103
   Phosphocholine + S-Adenosyl-homocysteine + H+ → S-Adenosyl-L-methionine + Phosphodimethylethanolamine  (cytosol)
   Genes: ipa:Isop_0820

17. S-Adenosyl-L-Methionine:Methylethanolamine Phosphate N-Methyltransferase, EC 2.1.1.103
   N-Methylethanolamine phosphate + S-Adenosyl-L-methionine → Phosphodimethylethanolamine + S-Adenosyl-homocysteine + H+  (cytosol)
   Genes: ipa:Isop_0820

18. cardiolipin synthase, EC 2.7.8.-
   2 Phosphatidylglycerol ⇌ Cardiolipin + Glycerol  (cytosol)
   Genes: xph:XppCFBP6546_13635 or caba:SBC2_45820

19. Cdp-Diacylglycerol:Phosphatidylglycerol 3-Phosphatidyltransferase, EC 2.7.8.-
   CDP-diacylglycerol + Phosphatidylglycerol ⇌ Cardiolipin + CMP + H+  (cytosol)
   Genes: srn:A4G23_00636

20. Phsophatidyl-L-serine carboxy-lyase, EC 4.1.1.65
   H+ + ps_BS ⇌ CO2 + Phosphatidylethanolamine  (cytosol)
   Genes: slk:SLUN_32550

21. L-2-Lysophosphatidylethanolamine aldehydohydrolase, EC 3.1.1.5
   L-1-Lysophosphatidylethanolamine + H2O ⇌ Carboxylic acid + H+ + Glycerophosphoethanolamine  (cytosol)
   Genes: dal:Dalk_2094

22. 1-Acyl-sn-glycero-3-phosphoethanolamine aldehydohydrolase, EC 3.1.1.5
   L-2-Lysophosphatidylethanolamine + H2O ⇌ Carboxylic acid + H+ + Glycerophosphoethanolamine  (cytosol)
   Genes: dal:Dalk_2094

23. 2-Lysophosphatidylcholine Acylhydrolase, EC 3.1.1.5
   2-Lysolecithin + H2O ⇌ Carboxylic acid + H+ + Glycerophosphocholine  (cytosol)
   Genes: dal:Dalk_2094

24. Sn-Glycero-3-Phosphocholine Glycerophosphohydrolase, EC 3.1.4.2, 3.1.4.46
   Glycerophosphocholine + H2O → Choline + H+ + Glycerol-3-phosphate  (cytosol)
   Genes: srn:A4G23_02817 or strp:F750_1161 or srn:A4G23_00809

25. 2-Acyl-sn-glycero-3-phosphocholine acylhydrolase, EC 3.1.1.5
   3-Lysolecithin + H2O ⇌ H+ + Glycerophosphocholine + Fatty acid  (cytosol)
   Genes: dal:Dalk_2094

26. Glycerophosphodiester phosphodiesterase (Glycerophosphoethanolamine), EC 3.1.4.2, 3.1.4.46
   Glycerophosphoethanolamine + H2O → Aminoethanol + H+ + Glycerol-3-phosphate  (cytosol)
   Genes: srn:A4G23_02817 or strp:F750_1161 or srn:A4G23_00809

Genes: srn:A4G23_05033, srn:A4G23_04121, sfq:C7J90_04160, nwr:E3U44_06270, srn:A4G23_00772, srn:A4G23_02817, strp:F750_1161, srn:A4G23_00809, pit:PIN17_A0288, bsd:BLASA_0603, bmed:GYM46_08840, brd:JL11_08285, srn:A4G23_03447, sat:SYN_02446, ppul:RO07_21795, xph:XppCFBP6546_13635, caba:SBC2_45820, srn:A4G23_04172, slk:SLUN_32550, srn:A4G23_00636, ipa:Isop_0820, dal:Dalk_2094

Subsystem: Glycerophospholipid metabolism